A KEGG organism pathway
Organism: Bacillus xiamenensis (Prokaryotes > Bacteria > Bacilli > Bacillus)
Genes are placed on KEGG's reference pathway by orthology. The organism may not use every step.

Reaction sequence 1
(1) beta-D-Glucose 6-phosphate => D-Glucono-1,5-lactone 6-phosphate. beta-D-Glucose 6-phosphate + NADP+ <=> D-Glucono-1,5-lactone 6-phosphate + NADPH + H+ (R02736, EC 1.1.1.363, 1.1.1.49). Catalysed by glucose-6-phosphate 1-dehydrogenase: BK049_16335. Alternatively: beta-D-Glucose 6-phosphate + NAD+ <=> D-Glucono-1,5-lactone 6-phosphate + NADH + H+ (R10907, EC 1.1.1.363, 1.1.1.388). Catalysed by glucose-6-phosphate 1-dehydrogenase: BK049_16335; NAD+ dependent glucose-6-phosphate dehydrogenase: BK049_13705.
(2) D-Glucono-1,5-lactone 6-phosphate => 6-Phospho-D-gluconate. D-Glucono-1,5-lactone 6-phosphate + H2O <=> 6-Phospho-D-gluconate (R02035, EC 3.1.1.31). Catalysed by 6-phosphogluconolactonase: BK049_14620.
(3) 6-Phospho-D-gluconate => D-Ribulose 5-phosphate. 6-Phospho-D-gluconate + NADP+ <=> D-Ribulose 5-phosphate + CO2 + NADPH + H+ (R01528, EC 1.1.1.44). Catalysed by 6-phosphogluconate dehydrogenase: BK049_16295. Alternatively: 6-Phospho-D-gluconate + NAD+ <=> D-Ribulose 5-phosphate + CO2 + NADH + H+ (R10221, EC 1.1.1.343). Catalysed by 6-phosphogluconate dehydrogenase: BK049_16295.
(4) D-Ribulose 5-phosphate <=> D-Xylulose 5-phosphate (R01529, EC 5.1.3.1). Catalysed by ribulose-phosphate 3-epimerase: BK049_00685.
(5) From the product of step 3: D-Ribulose 5-phosphate <=> D-Ribose 5-phosphate. D-Ribose 5-phosphate <=> D-Ribulose 5-phosphate (R01056, EC 5.3.1.6). Catalysed by ribose 5-phosphate isomerase B: BK049_10205.
(6) D-Ribose 5-phosphate + D-Xylulose 5-phosphate <=> Sedoheptulose 7-phosphate + D-Glyceraldehyde 3-phosphate. Sedoheptulose 7-phosphate + D-Glyceraldehyde 3-phosphate <=> D-Ribose 5-phosphate + D-Xylulose 5-phosphate (R01641, EC 2.2.1.1). Catalysed by transketolase: BK049_18190.
(7) Sedoheptulose 7-phosphate + D-Glyceraldehyde 3-phosphate <=> D-Erythrose 4-phosphate + D-Fructose 6-phosphate (R08575, EC 2.2.1.2). Catalysed by transaldolase: BK049_10120.
(8) D-Erythrose 4-phosphate + D-Xylulose 5-phosphate <=> D-Fructose 6-phosphate + D-Glyceraldehyde 3-phosphate. D-Fructose 6-phosphate + D-Glyceraldehyde 3-phosphate <=> D-Erythrose 4-phosphate + D-Xylulose 5-phosphate (R01067, EC 2.2.1.1). Catalysed by transketolase: BK049_18190.
(9) D-Fructose 6-phosphate <=> alpha-D-Glucose 6-phosphate. alpha-D-Glucose 6-phosphate <=> D-Fructose 6-phosphate (R13199, EC 5.3.1.9). Catalysed by glucose-6-phosphate isomerase: BK049_12945.
(10) alpha-D-Glucose 6-phosphate <=> beta-D-Glucose 6-phosphate (R02739, EC 5.3.1.9). Catalysed by glucose-6-phosphate isomerase: BK049_12945.

Reaction sequence 2
(1) D-Ribulose 5-phosphate + Formaldehyde <=> D-arabino-Hex-3-ulose 6-phosphate (R05338, EC 4.1.2.43). Catalysed by 3-hexulose-6-phosphate synthase: BK049_15320.
(2) D-arabino-Hex-3-ulose 6-phosphate <=> D-Fructose 6-phosphate (R05339, EC 5.3.1.27). Catalysed by 6-phospho-3-hexuloisomerase: BK049_15325.
(3) D-Fructose 6-phosphate => D-Fructose 1,6-bisphosphate. ATP + D-Fructose 6-phosphate <=> ADP + D-Fructose 1,6-bisphosphate (R00756, EC 2.7.1.11). Catalysed by 6-phosphofructokinase 1: BK049_14215.
(4) D-Fructose 1,6-bisphosphate <=> D-Glyceraldehyde 3-phosphate. D-Fructose 1,6-bisphosphate <=> Glycerone phosphate + D-Glyceraldehyde 3-phosphate (R01068, EC 4.1.2.13). Catalysed by fructose-bisphosphate aldolase, class II: BK049_10115.

Further reactions
  2-Dehydro-3-deoxy-6-phospho-D-gluconate <=> D-Glyceraldehyde 3-phosphate + Pyruvate (R05605, EC 4.1.2.14). Catalysed by 2-dehydro-3-deoxyphosphogluconate aldolase / (4S)-4-hydroxy-2-oxoglutarate aldolase: BK049_10655.
  D-Ribose 5-phosphate <=> 5-Phospho-alpha-D-ribose 1-diphosphate. ATP + D-Ribose 5-phosphate <=> AMP + 5-Phospho-alpha-D-ribose 1-diphosphate (R01049, EC 2.7.6.1). Catalysed by ribose-phosphate pyrophosphokinase: BK049_07905.
  2-Dehydro-3-deoxy-D-gluconate => 2-Dehydro-3-deoxy-6-phospho-D-gluconate. ATP + 2-Dehydro-3-deoxy-D-gluconate <=> ADP + 2-Dehydro-3-deoxy-6-phospho-D-gluconate (R01541, EC 2.7.1.45). Catalysed by 2-dehydro-3-deoxygluconokinase: BK049_10650.
  D-Fructose 1,6-bisphosphate => D-Fructose 6-phosphate. D-Fructose 1,6-bisphosphate + H2O <=> D-Fructose 6-phosphate + Orthophosphate (R00762, EC 3.1.3.11). Catalysed by fructose-1,6-bisphosphatase II: BK049_10130.
  alpha-D-Glucose 6-phosphate <=> beta-D-Fructose 6-phosphate (R02740, EC 5.3.1.9). Catalysed by glucose-6-phosphate isomerase: BK049_12945.
  D-Gluconic acid => 6-Phospho-D-gluconate. ATP + D-Gluconic acid <=> ADP + 6-Phospho-D-gluconate (R01737, EC 2.7.1.12). Catalysed by gluconokinase: BK049_08925.
  D-Gluconic acid <=> 2-Keto-D-gluconic acid. D-Gluconic acid + NADP+ <=> 2-Keto-D-gluconic acid + NADPH + H+ (R01739, EC 1.1.1.215). Catalysed by glyoxylate/hydroxypyruvate/2-ketogluconate reductase: BK049_11280.
  D-Ribose <=> D-Ribose 5-phosphate. ATP + D-Ribose <=> ADP + D-Ribose 5-phosphate (R01051, EC 2.7.1.15). Catalysed by ribokinase: BK049_10555.
  alpha-D-Ribose 1-phosphate <=> D-Ribose 5-phosphate (R01057, EC 5.4.2.2, 5.4.2.7). Catalysed by phosphoglucomutase: BK049_03495; phosphopentomutase: BK049_16510.
  beta-D-Glucose <=> D-Glucono-1,5-lactone. beta-D-Glucose + NAD+ <=> D-Glucono-1,5-lactone + NADH + H+ (R01520, EC 1.1.1.47). Catalysed by glucose 1-dehydrogenase: BK049_06635, BK049_16305.
  beta-D-Glucose <=> D-Glucono-1,5-lactone. beta-D-Glucose + NADP+ <=> D-Glucono-1,5-lactone + NADPH + H+ (R01521, EC 1.1.1.47). Catalysed by glucose 1-dehydrogenase: BK049_06635, BK049_16305.
  2-Deoxy-D-ribose 1-phosphate <=> 2-Deoxy-D-ribose 5-phosphate (R02749, EC 5.4.2.7). Catalysed by phosphopentomutase: BK049_16510.
  2-Deoxy-D-ribose 5-phosphate <=> D-Glyceraldehyde 3-phosphate. 2-Deoxy-D-ribose 5-phosphate <=> D-Glyceraldehyde 3-phosphate + Acetaldehyde (R01066, EC 4.1.2.4). Catalysed by deoxyribose-phosphate aldolase: BK049_09010.
  Deoxyribose <=> 2-Deoxy-D-ribose 5-phosphate. 2-Deoxy-D-ribose 5-phosphate + ADP <=> Deoxyribose + ATP (R02750, EC 2.7.1.15). Catalysed by ribokinase: BK049_10555.

Compounds on the reference map, across all species
Pyruvate; D-Glucose; D-Fructose 6-phosphate; D-Ribose 5-phosphate; D-Glyceraldehyde 3-phosphate; 5-Phospho-alpha-D-ribose 1-diphosphate; D-Ribose; 3-Phospho-D-glycerate; D-Glucono-1,5-lactone; D-Ribulose 5-phosphate; 2-Dehydro-3-deoxy-D-gluconate; beta-D-Glucose; D-Xylulose 5-phosphate; D-Gluconic acid; D-Glycerate; D-Erythrose 4-phosphate; 6-Phospho-D-gluconate; D-Fructose 1,6-bisphosphate; D-Glyceraldehyde; alpha-D-Ribose 1-phosphate; 2-Phospho-D-glycerate; alpha-D-Glucose 6-phosphate; 2-Deoxy-D-ribose 1-phosphate; 2-Deoxy-D-ribose 5-phosphate; D-Ribose 1,5-bisphosphate; beta-D-Glucose 6-phosphate; D-Ribulose 1,5-bisphosphate; 6-Phospho-2-dehydro-D-gluconate; D-Glucono-1,5-lactone 6-phosphate; Deoxyribose; Sedoheptulose; 2-Amino-2-deoxy-D-gluconate; 2-Dehydro-3-deoxy-6-phospho-D-gluconate; Sedoheptulose 7-phosphate; D-arabino-Hex-3-ulose 6-phosphate; 2-Keto-D-gluconic acid; D-Glucosaminate-6-phosphate

The pathway described above: Pentose phosphate pathway - Bacillus xiamenensis
KEGG pathway bxi00030
Class: Metabolism > Carbohydrate metabolism

The pentose phosphate pathway is a process of glucose turnover that produces NADPH as reducing equivalents and pentoses as essential parts of nucleotides. There are two different phases in the pathway. One is irreversible oxidative phase in which glucose-6P is converted to ribulose-5P by oxidative decarboxylation, and NADPH is generated. The other is reversible non-oxidative phase in which phosphorylated sugars are interconverted to generate xylulose-5P, ribulose-5P, and ribose-5P. Phosphoribosyl pyrophosphate (PRPP) formed from ribose-5P is an activated compound used in the biosynthesis of histidine and purine/pyrimidine nucleotides. This pathway map also shows the Entner-Doudoroff pathway where 6-P-gluconate is dehydrated and then cleaved into pyruvate and glyceraldehyde-3P.

Modules complete in this genome
  Formaldehyde assimilation, ribulose monophosphate pathway (M00345)
  Pentose phosphate pathway (Pentose phosphate cycle) (M00004)
  PRPP biosynthesis, ribose-5P => PRPP (M00005)
  Pentose phosphate pathway, oxidative phase, glucose-6P => ribulose-5P (M00006)
  Pentose phosphate pathway, non-oxidative phase, fructose-6P => ribose-5P (M00007)
  Galacturonate degradation, bacteria, galacturonate => pyruvate + glyceraldehyde-3P (M00631)

Related pathways
  Glycolysis / Gluconeogenesis; Pentose and glucuronate interconversions; Galactose metabolism; Purine metabolism; Pyrimidine metabolism; Histidine metabolism; Glyoxylate and dicarboxylate metabolism; Vitamin B6 metabolism
